Aromatic Compounds Degradation, B Ketoadipate pathway in Fontimonas thermophila DSM 23609
Subsystem of EMBL GEMs Fontimonas thermophila DSM 23609, a genome-scale metabolic model of Fontimonas thermophila DSM 23609. It holds 6 reactions and 2 genes.
The model file names no subsystems; reactions are grouped by the subsystem or pathway that their identifiers have in BiGG, VMH, KEGG or MetaCyc, so a group may be only a fragment of its pathway.

reaction | equation | compartment | EC | gene rule | PMID
OXOAEL: 3-oxoadipate enol-lactone hydrolase | H2O + 5-Oxo-4,5-dihydrofuran-2-acetate → H+ + 3-Oxoadipate | cytosol | 3.1.1.24 | WP_091535328.1 | -
3OADPCOAT: 3-oxoadipate CoA-transferase | Succinyl-CoA + 3-Oxoadipate → 3-Oxoadipyl-CoA + Succinate | cytosol | 2.8.3.6 | - | -
VNDH: VanillinNAD oxidoreductase | H2O + NAD+ + Vanillin → 2 H+ + NADH + Vanillate | cytosol | 1.2.1.67 | WP_091533507.1 | -
VNTDM: Vanillateoxygen oxidoreductase  demethylating | H+ + NADH + O2 + Vanillate → Formaldehyde + H2O + NAD+ + 3,4-Dihydroxybenzoate | cytosol | 1.14.13.82 | - | -
PCADYOX: Protocatechuate 3 4 dioxygenase | O2 + 3,4-Dihydroxybenzoate → 2 H+ + Cis,cis-Butadiene-1,2,4-tricarboxylate | cytosol | 1.13.11.3 | - | -
MUCCY_kt: MUCCY kt | H+ + Cis,cis-Butadiene-1,2,4-tricarboxylate → 4-Carboxymuconolactone | cytosol | 5.5.1.2 | - | -

Genes: WP_091535328.1, WP_091533507.1